EMBL GEMs Arsenicibacter rosenii SM 1: Transport, extracellular
Organism: Arsenicibacter rosenii SM 1
40 reactions and 22 genes.
The model file names no subsystems; reactions are grouped by the subsystem or pathway that their identifiers have in BiGG, VMH, KEGG or MetaCyc, so a group may be only a fragment of its pathway.

- Acetoacetate [extracellular space] + H+ [extracellular space] <=> Acetoacetate [cytosol] + H+ [cytosol]. Acetoacetate transport via proton symport, no gene assigned.
- Acetaldehyde [extracellular space] <=> Acetaldehyde [cytosol]. Acetaldehyde reversible transport, spontaneous (no gene).
- N-Acetylneuraminate [extracellular space] + H+ [extracellular space] => N-Acetylneuraminate [cytosol] + H+ [cytosol]. N-acetylneuraminate proton symport, encoded by WP_071504598.1.
- 2-Oxoglutarate [extracellular space] + H+ [extracellular space] <=> 2-Oxoglutarate [cytosol] + H+ [cytosol]. 2 oxoglutarate reversible transport via symport, encoded by WP_071505585.1.
- D Arabinose [extracellular space] <=> D Arabinose [cytosol]. D arabinose reversible transport, no gene assigned.
- L-Arginine [extracellular space] + H+ [extracellular space] => L-Arginine [cytosol] + H+ [cytosol]. L arganine reversible transport via proton symport, encoded by WP_071505197.1.
- Benzoate [extracellular space] <=> Benzoate [cytosol]. Benzoate transport (diffusion), spontaneous (no gene).
- CO2 [extracellular space] <=> CO2 [cytosol]. CO2 transporter via diffusion, spontaneous (no gene).
- Deoxycytidine [extracellular space] + H+ [extracellular space] => Deoxycytidine [cytosol] + H+ [cytosol]. Deoxycytidine transport in via proton symport, encoded by WP_071505485.1.
- H+ [extracellular space] + D-Lactate [extracellular space] <=> H+ [cytosol] + D-Lactate [cytosol]. D lactate transport via proton symport, encoded by WP_083421735.1.
- Ethanolamine [extracellular space] <=> Ethanolamine [cytosol]. Ethanolamine transport via diffusion  extracellular, no gene assigned.
- L-Fucose [extracellular space] + H+ [extracellular space] <=> L-Fucose [cytosol] + H+ [cytosol]. L-fucose transport via proton symport, encoded by WP_071504090.1.
- D-Glucose [extracellular space] + H+ [extracellular space] => D-Glucose [cytosol] + H+ [cytosol]. D-glucose transport in via proton symport, encoded by WP_071505038.1.
- Glycolate [extracellular space] + H+ [extracellular space] <=> Glycolate [cytosol] + H+ [cytosol]. Glycolate transport via proton symport, reversible, encoded by WP_083421735.1.
- Glycerol [cytosol] <=> Glycerol [extracellular space]. Glycerol transport via channel, encoded by WP_071501935.1.
- Reduced glutathione [extracellular space] => Reduced glutathione [cytosol]. Glutathione transport, no gene assigned.
- H2O [extracellular space] <=> H2O [cytosol]. H2O transport via diffusion, spontaneous (no gene).
- Hydrogen sulfide [extracellular space] <=> Hydrogen sulfide [cytosol]. H2St, spontaneous (no gene).
- H+ [extracellular space] + L-Idonate [extracellular space] <=> H+ [cytosol] + L-Idonate [cytosol]. L-idonate transport via proton symport, reversible (EC 3.6.3), encoded by WP_071504494.1.
- H+ [extracellular space] + Potassium [extracellular space] => H+ [cytosol] + Potassium [cytosol]. Potassium reversible transport  via proton symport, encoded by WP_083422077.1.
- H+ [extracellular space] + Lactose [extracellular space] <=> H+ [cytosol] + Lactose [cytosol]. Lactose transport via proton symport, no gene assigned.
- H+ [extracellular space] + L-Lactate [extracellular space] <=> H+ [cytosol] + L-Lactate [cytosol]. L lactate reversible transport via proton symport, encoded by WP_083421735.1.
- H+ [extracellular space] + D-Mannose [extracellular space] => H+ [cytosol] + D-Mannose [cytosol]. D mannose transport in via proton symport, encoded by WP_071504590.1.
- Nicotinate [extracellular space] => Nicotinate [cytosol]. Nicotinic acid transport, no gene assigned.
- Sodium [cytosol] + H+ [extracellular space] => H+ [cytosol] + Sodium [extracellular space]. Sodium proton antiporter  HNA is 11, encoded by WP_071501461.1 or WP_071504098.1.
- 2 Sodium [cytosol] + 3 H+ [extracellular space] => 3 H+ [cytosol] + 2 Sodium [extracellular space]. Sodium proton antiporter (H:NA is 1.5), encoded by WP_071501461.1.
- Ammonium [extracellular space] <=> Ammonium [cytosol]. Ammonia reversible transport, encoded by WP_071505054.1 (can also be spontaneous).
- Nitric oxide [extracellular space] <=> Nitric oxide [cytosol]. NO transport (diffusion), no gene assigned.
- O2 [extracellular space] <=> O2 [cytosol]. O2 transport  diffusion, spontaneous (no gene).
- H+ [extracellular space] + Phosphate [extracellular space] <=> H+ [cytosol] + Phosphate [cytosol]. Phosphate reversible transport via symport, encoded by WP_071504673.1.
- H+ [extracellular space] + (R)-Pantothenate [extracellular space] <=> H+ [cytosol] + (R)-Pantothenate [cytosol]. Pantothenate reversible transport via proton symport, encoded by WP_071505942.1.
- Sodium [extracellular space] + (R)-Pantothenate [extracellular space] <=> Sodium [cytosol] + (R)-Pantothenate [cytosol]. Pantothenate sodium symporter, encoded by WP_071501123.1.
- H+ [extracellular space] + L-Proline [extracellular space] <=> H+ [cytosol] + L-Proline [cytosol]. L proline reversible transport via proton symport, encoded by WP_071504535.1 or WP_071505585.1 or WP_071505942.1.
- Sodium [extracellular space] + L-Proline [extracellular space] => Sodium [cytosol] + L-Proline [cytosol]. Na+/Proline-L symporter, encoded by WP_071504324.1.
- Ornithine [cytosol] + Putrescine [extracellular space] <=> Putrescine [cytosol] + Ornithine [extracellular space]. Putrescine/ornithine antiporter, encoded by WP_071503671.1.
- Spermidine [cytosol] + H+ [extracellular space] => H+ [cytosol] + Spermidine [extracellular space]. Spermidine transport out via proton antiport, encoded by WP_071502064.1.
- H+ [extracellular space] + Succinate [extracellular space] <=> H+ [cytosol] + Succinate [cytosol]. Succinate transport via proton symport, encoded by WP_071504555.1.
- H+ [extracellular space] + Thiamin [extracellular space] => H+ [cytosol] + Thiamin [cytosol]. Thiamine transport in via proton symport, no gene assigned.
- H+ [extracellular space] + Uridine [extracellular space] => H+ [cytosol] + Uridine [cytosol]. Uridine transport in via proton symport, encoded by WP_071505485.1.
- H+ [extracellular space] + Xanthosine [extracellular space] <=> H+ [cytosol] + Xanthosine [cytosol]. Xanthosine transport in via proton symport, no gene assigned.